Methionine and cysteine metabolism in Ricinus communis

Organism: Ricinus communis. PlantSEED functional roles with their genes and reactions; genes were assigned by protein similarity to curated Arabidopsis enzymes.

1-aminocyclopropane-1-carboxylate synthase (EC 4.4.1.14)
  genes: 30190.m011272, 29912.m005403, 30174.m008659, 29825.m000323, 30170.m013658
  S-Adenosyl-L-methionine <=> H+ + 5-Methylthioadenosine + 1-Aminocyclopropane-1-carboxylate
5'-methylthioadenosine nucleosidase (EC 3.2.2.16)
  genes: 29711.m000333
  H2O + 5-Methylthioadenosine <=> Adenine + 5-Methylthio-D-ribose
5-methylthioribose kinase (EC 2.7.1.100)
  genes: 29801.m003085
  ATP + 5-Methylthio-D-ribose <=> ADP + H+ + methylthioribose-1-phosphate
Methylthioribose-1-phosphate isomerase (EC 5.3.1.23)
  genes: 29739.m003741
  methylthioribose-1-phosphate <=> methylthioribulose-1-phosphate
Methylthioribulose-1-phosphate dehydratase (EC 4.2.1.109)
  genes: 29668.m000328
  methylthioribulose-1-phosphate => H2O + 2,3-diketo5-methylthio-1-phosphopentane
2,3-diketo-5-methylthiopentyl-1-phosphate enolase-phosphatase (EC 3.1.3.77)
  genes: 29668.m000328
  2,3-diketo5-methylthio-1-phosphopentane <=> 2-Hydroxy-3-keto-5-methylthiopentenyl-1-phosphate
  H2O + 2-Hydroxy-3-keto-5-methylthiopentenyl-1-phosphate => Phosphate + 1,2-dihydroxy-3-keto-5-methylthiopentene
1,2-dihydroxy-3-keto-5-methylthiopentene dioxygenase (EC 1.13.11.54)
  genes: 29844.m003223, 29844.m003226
  O2 + 1,2-dihydroxy-3-keto-5-methylthiopentene => Formate + 2 H+ + 4-methylthio 2-oxobutyrate
Adenosylhomocysteinase (EC 3.3.1.1)
  genes: 29629.m001437
  H2O + S-Adenosyl-homocysteine <=> Homocysteine + Adenosine
Homocysteine S-methyltransferase (EC 2.1.1.10)
  genes: 29703.m001481, 27524.m000295, 29844.m003244
  S-Adenosyl-L-methionine + Homocysteine <=> S-Adenosyl-homocysteine + L-Methionine + H+
  Homocysteine + S-Methyl-L-methionine <=> 2 L-Methionine + H+
S-adenosylmethionine synthetase (EC 2.5.1.6)
  genes: 29889.m003381, 30128.m008970, 30076.m004576, 29589.m001242, 30078.m002278
  H2O + ATP + L-Methionine => Phosphate + PPi + S-Adenosyl-L-methionine
Homoserine kinase (EC 2.7.1.39)
  genes: 29841.m002921, 29841.m002917
  ATP + L-Homoserine <=> ADP + H+ + O-Phospho-L-homoserine
Cystathionine beta-lyase (EC 4.4.1.8)
  genes: 30131.m006960
  H2O + L-Cystathionine <=> NH3 + Pyruvate + Homocysteine
5-methyltetrahydropteroyltriglutamate--homocysteine methyltransferase (EC 2.1.1.14)
  genes: 30072.m000966, 29854.m001108
  Homocysteine + 5-Methyltetrahydropteroyltri-L-glutamate => L-Methionine + tetrahydropteroyl tri-L-glutamate
  Homocysteine + 5-Methyltetrahydrofolate => L-Methionine + Tetrahydrofolate
Methionine S-methyltransferase (EC 2.1.1.12)
  genes: 29806.m000978
  S-Adenosyl-L-methionine + L-Methionine <=> S-Adenosyl-homocysteine + S-Methyl-L-methionine
Cysteine synthase (EC 2.5.1.47)
  genes: 29747.m001062, 30128.m008641, 30128.m008642, 30128.m008639, 30128.m008638, 29844.m003285, 30174.m008622, 30068.m002653
  Acetyl-CoA + L-Serine + H2S <=> CoA + Acetate + L-Cysteine
Serine acetyltransferase (EC 2.3.1.30)
  genes: 29912.m005391, 29629.m001352, 29830.m001430
  Acetyl-CoA + L-Serine + H2S <=> CoA + Acetate + L-Cysteine

Class: Amino acids

MetaCyc pathways covered: S-adenosyl-L-methionine cycle II; S-methyl-L-methionine cycle; L-methionine biosynthesis II (plants); homocysteine and cysteine interconversion